Clade-specific metabolism > Brassicaceae
Oryza sativa ssp. japonica, MapMan bin assignment (PLAZA 5.0)

Identifier: 30.1
Parent bin: Clade-specific metabolism
Child terms with annotated genes: Clade-specific metabolism > Brassicaceae > glucosinolate biosynthesis (9); Clade-specific metabolism > Brassicaceae > glucosinolate degradation (2)

Clade-specific metabolism > Brassicaceae > glucosinolate biosynthesis (9):
LOC4347102 LOC4328147 LOC4333748 LOC4330192 LOC4333284 LOC4331500 LOC4347816 LOC4328499 LOC4333613

Clade-specific metabolism > Brassicaceae > glucosinolate degradation (2):
LOC4330076 LOC4330077
